# Protein biosynthesis > aminoacyl-tRNA synthetase activities > serine-tRNA ligase

Organism: Oryza alta
Source: MapMan bin assignment (PLAZA 5.0)

Genes assigned to this bin (4):
GWHGAZTO064739, GWHGAZTO022617, GWHGAZTO000990, GWHGAZTO003402

Identifier: 17.2.18
Parent bin: Protein biosynthesis > aminoacyl-tRNA synthetase activities
